DUMP biosynthesis in Sulfitobacter delicatus

Class: Pyrimidine metabolism. Proteins placed by automatic annotation (unreviewed entries).

Sub-pathway: dUMP from dCTP (dUTP route)
Step 2 of 2: dUTP diphosphatase (EC 3.6.1.23). Genes: dut (SAMN04489759_11632, A0A1G7YP69)
  dUTP + H2O = dUMP + diphosphate + H(+) [RHEA:10248]
